Organism: Yoonia maricola. Proteins placed by automatic annotation (unreviewed entries).

Sub-pathway: D-ribose 5-phosphate from beta-D-ribopyranose
Step 2 of 2: ribokinase (EC 2.7.1.15). Genes: rbsK (BC777_2202, A0A2M8W4K6)
  D-ribose + ATP = D-ribose 5-phosphate + ADP + H(+) [RHEA:13697]

Pathway: D-ribose degradation (carbohydrate metabolism) in Yoonia maricola.
